L-serine biosynthesis in Vreelandella populi

Class: Amino-acid biosynthesis. Proteins placed by automatic annotation (unreviewed entries).

Sub-pathway: L-serine from 3-phospho-D-glycerate
Step 1 of 3: phosphoglycerate dehydrogenase (EC 1.1.1.95); 2-oxoglutarate reductase (EC 1.1.1.399). Genes: ELY37_05445 (A0A433LE70)
  (2R)-3-phosphoglycerate + NAD(+) = 3-phosphooxypyruvate + NADH + H(+) [RHEA:12641]
  (R)-2-hydroxyglutarate + NAD(+) = 2-oxoglutarate + NADH + H(+) [RHEA:49612]
Step 2 of 3: phosphoserine transaminase (EC 2.6.1.52). Genes: serC (ELY37_13565, A0A3S0ZDB1)
  O-phospho-L-serine + 2-oxoglutarate = 3-phosphooxypyruvate + L-glutamate [RHEA:14329]
  4-(phosphooxy)-L-threonine + 2-oxoglutarate = (R)-3-hydroxy-2-oxo-4-phosphooxybutanoate + L-glutamate [RHEA:16573]
Step 3 of 3: phosphoserine phosphatase (EC 3.1.3.3). Genes: serB (ELY37_07910, A0A433LAY0)
  O-phospho-D-serine + H2O = D-serine + phosphate [RHEA:24873]
  O-phospho-L-serine + H2O = L-serine + phosphate [RHEA:21208]
